A KEGG organism pathway
Organism: Helicobacter gastrocanis (Prokaryotes > Bacteria > Campylobacterota > Helicobacter)
Derived from the reference map by orthology, which does not show that the pathway is active here.
Only part of this genome's gene assignments is listed here.

## Interactions and regulation (reference wiring, genes placed by orthology)
* Key: -> activation, -| inhibition, => induced expression, =| repressed expression, --- binding, -+- dissociation, ..> indirect effect, -/- lost interaction, ... state change.
* moaD -> moaE

## Genes
* mnmA (NHP190003_02490): tRNA-specific 2-thiouridylase MnmA [K00566; EC 2.8.1.13]
* moaE (NHP190003_13160): molybdopterin synthase catalytic subunit [K03635; EC 2.8.1.12]
* moaD (NHP190003_13150): sulfur-carrier protein [K03636]
* moaC (NHP190003_13180): cyclic pyranopterin monophosphate synthase [K03637; EC 4.6.1.17]
* moaA (NHP190003_08700): GTP 3',8-cyclase [K03639; EC 4.1.99.22]
* mog (NHP190003_13170): molybdopterin adenylyltransferase [K03831; EC 2.7.7.75]
* iscS (NHP190003_15730): cysteine desulfurase [K04487; EC 2.8.1.7]

This pathway is Sulfur relay system - Helicobacter gastrocanis.
KEGG pathway hgs04122
Class: Genetic Information Processing > Folding, sorting and degradation
